Paraburkholderia aromaticivorans
================================

Carbohydrate-active enzymes of this genome, by CAZy family (locus or protein name [GenBank protein]).
Taxonomy ID: 2026199
Lineage: cellular organisms; Bacteria; Pseudomonadati; Pseudomonadota; Betaproteobacteria; Burkholderiales; Burkholderiaceae; Paraburkholderia
Glycoside Hydrolases (GH) in 48 proteins; GlycosylTransferases (GT) in 89 proteins; Carbohydrate Esterases (CE) in 5 proteins; Carbohydrate-Binding Modules (CBM) in 10 proteins

GH1 (1): CJU94_32935 [ASW02839.1]
GH2 (1): CJU94_16640 [ASV99627.1]
GH3 (1): CJU94_10470 [ASV98561.1]
GH8 (1): CJU94_19970 [ASW00548.1]
GH13 (2): CJU94_29345 (TreS) [ASW02214.1]; CJU94_29320 (TreY) [ASW02209.1]
GH15 (1): CJU94_19140 [ASW00075.1]
GH18 (1): CJU94_18450 [ASV99948.1]
GH19 (1): CJU94_19390 [ASW00121.1]
GH23 (4): CJU94_06430 [ASV97839.1]; CJU94_06355 [ASV97824.1]; CJU94_09430 [ASV98376.1]; CJU94_28455 [ASW02983.1]
GH23+CBM50+CBM50 (1): CJU94_10610 [ASV98582.1]
GH28 (1): CJU94_20700 [ASW00677.1]
GH33 (2): CJU94_33725 [ASW03179.1]; CJU94_16405 [ASV99589.1]
GH37 (2): CJU94_23100 (TreA) [ASW01095.1]; CJU94_22890 [ASW01059.1]
GH42 (2): CJU94_31955 [ASW02663.1]; CJU94_24545 [ASW01354.1]
GH53 (1): CJU94_31960 [ASW02664.1]
GH73 (1): CJU94_06120 (FlgJ) [ASV97784.1]
GH77 (1): CJU94_29325 (MalQ) [ASW02210.1]
GH102 (1): CJU94_07485 [ASV98025.1]
GH103 (1): CJU94_09975 (MltB) [ASW00343.1]
GH108 (1): CJU94_27085 [ASW01810.1]
GH133 (1): CJU94_28210 [ASW02009.1]
GH135 (1): CJU94_17690 (fragment) [ASV99811.1]
GH166 (1): CJU94_17645 [ASV99803.1]
GH176 (1): CJU94_23485 [ASW01165.1]
GHnc (10): CJU94_37230 [ASW03826.1]; CJU94_05510 [ASV97667.1]; CJU94_28205 [ASW02008.1]; CJU94_02180 [ASV97081.1]; CJU94_40210 [ASW04366.1]; CJU94_40340 [ASW04397.1]; CJU94_39395 [ASW04251.1]; CJU94_39405 [ASW04214.1]; CJU94_17650 [ASV99804.1]; CJU94_15300 [ASW00454.1]
GHnc+CE21 (1): CJU94_17685 [ASV99810.1]
GHnc+GH13 (1): CJU94_29350 [ASW02215.1]
GT1 (1): CJU94_11760 [ASV98780.1]
GT2 (21): CJU94_01690 [ASV96999.1]; CJU94_25015 [ASW01438.1]; CJU94_01590 [ASV96982.1]; CJU94_14200 [ASV99202.1]; CJU94_01810 [ASV97017.1]; CJU94_28495 [ASW02062.1]; CJU94_28270 [ASW02021.1]; CJU94_01815 [ASV97018.1]; CJU94_09665 [ASV98417.1]; CJU94_19980 [ASW00550.1]; CJU94_15190 [ASW00453.1]; CJU94_08130 [ASV98140.1]; CJU94_14085 [ASV99186.1]; CJU94_16580 [ASV99615.1]; CJU94_16655 [ASV99629.1]; CJU94_11770 [ASV98781.1]; CJU94_16165 [ASV99545.1]; CJU94_06255 [ASV97809.1]; CJU94_01675 [ASV96996.1]; CJU94_19060 [ASW00060.1]; CJU94_01795 [ASW00226.1]
GT2+GT2 (1): CJU94_01805 [ASV97016.1]
GT4 (29): CJU94_19035 [ASW00056.1]; CJU94_27030 [ASW01800.1]; CJU94_02140 [ASV97073.1]; CJU94_15175 [ASV99369.1]; CJU94_05950 [ASV97750.1]; CJU94_16675 [ASV99632.1]; CJU94_15250 [ASV99383.1]; CJU94_16690 [ASV99635.1]; CJU94_17660 [ASV99806.1]; CJU94_02195 [ASV97084.1]; CJU94_27025 [ASW01799.1]; CJU94_10565 [ASV98574.1]; CJU94_26985 [ASW01792.1]; CJU94_02135 [ASV97072.1]; CJU94_14735 [ASV99293.1]; CJU94_32350 [ASW02734.1]; CJU94_01650 [ASV96992.1]; CJU94_15170 [ASV99368.1]; CJU94_19050 [ASW00058.1]; CJU94_16605 [ASV99620.1]; CJU94_02115 [ASV97068.1]; CJU94_02090 [ASV97063.1]; CJU94_16600 [ASV99619.1]; CJU94_18650 [ASV99985.1]; CJU94_01595 [ASV96983.1]; CJU94_11345 [ASV98706.1]; CJU94_01640 [ASV96991.1]; CJU94_25025 [ASW01440.1]; CJU94_16590 [ASV99617.1]
GT4+GT4 (2): CJU94_26180 [ASW01646.1]; CJU94_15140 [ASV99363.1]
GT5 (2): CJU94_17345 [ASV99751.1]; CJU94_22770 [ASW02895.1]
GT9 (5): CJU94_19045 [ASW00512.1]; CJU94_00895 (WaaC) [ASV96855.1]; CJU94_08555 (WaaF) [ASV98213.1]; CJU94_26625 [ASW01727.1]; CJU94_01575 (WaaC) [ASV96979.1]
GT19 (1): CJU94_12930 [ASV98980.1]
GT20 (3): CJU94_10555 (OtsA) [ASV98573.1]; CJU94_19750 (OtsA) [ASW00185.1]; CJU94_15260 (OtsA) [ASV99385.1]
GT21 (4): CJU94_27530 [ASW01889.1]; CJU94_15730 [ASV99467.1]; CJU94_14360 [ASV99230.1]; CJU94_14335 [ASV99225.1]
GT25 (1): CJU94_32340 [ASW02733.1]
GT26 (1): CJU94_32360 (fragment) [ASW02736.1]
GT28 (1): CJU94_07615 (MurG) [ASV98046.1]
GT30 (1): CJU94_01565 [ASV96977.1]
GT35 (1): CJU94_32585 [ASW02775.1]
GT41 (3): CJU94_05885 [ASV97737.1]; CJU94_11480 [ASV98732.1]; CJU94_25660 [ASW01554.1]
GT51 (4): CJU94_14975 [ASV99335.1]; CJU94_06920 [ASV97924.1]; CJU94_07880 (MtgA) [ASV98096.1]; CJU94_13850 [ASV99142.1]
GT83 (1): CJU94_16150 [ASW00466.1]
GT104 (1): CJU94_10490 [ASW00353.1]
GT112 (1): CJU94_33195 [ASW03096.1]
GT119 (2): CJU94_07610 (FtsW) [ASV98045.1]; CJU94_04905 [ASV97559.1]
GTnc (3): CJU94_35840 [ASW03527.1]; CJU94_15185 [ASV99371.1]; CJU94_02100 [ASV97065.1]
CE4 (2): CJU94_13680 [ASV99110.1]; CJU94_32510 [ASW02764.1]
CE9 (1): CJU94_03755 (NagA) [ASV97357.1]
CE11 (1): CJU94_07650 [ASW00313.1]
CBM48+GH13 (4): CJU94_29330 (TreZ) [ASW02211.1]; CJU94_22545 (GlgX) [ASW00999.1]; CJU94_29340 [ASW02213.1]; CJU94_29335 (GlgX) [ASW02212.1]
CBM50 (5): CJU94_10755 [ASV98609.1]; CJU94_32570 [ASW02773.1]; CJU94_15980 [ASV99512.1]; CJU94_21075 [ASW00747.1]; CJU94_21235 [ASW00778.1]